Pathway: RNA polymerase - Enterobacter cloacae ECNIH5
KEGG pathway ecli03020
Organism: Enterobacter cloacae ECNIH5 (Prokaryotes > Bacteria > Enterobacteria > Enterobacter)
Derived from the reference map by orthology, which does not show that the pathway is active here.
Class: Genetic Information Processing > Transcription

## Genes
- rpoB (ECNIH5_01425): DNA-directed RNA polymerase subunit beta [K03043; EC 2.7.7.6]
- ECNIH5_01430: DNA-directed RNA polymerase subunit beta' [K03046; EC 2.7.7.6]
- ECNIH5_19885: DNA-directed RNA polymerase subunit alpha [K03040; EC 2.7.7.6]
- rpoZ (ECNIH5_00750): DNA-directed RNA polymerase subunit omega [K03060; EC 2.7.7.6]
